FMN biosynthesis in Weissella cibaria

Class: Cofactor biosynthesis. Proteins placed by automatic annotation (unreviewed entries).

Sub-pathway: FMN from riboflavin (ATP route)
Step 1 of 1: riboflavin kinase (EC 2.7.1.26); FAD synthase (EC 2.7.7.2). Genes: ribF (QX99_01891, A0A0D1KE86)
  riboflavin + ATP = FMN + ADP + H(+) [RHEA:14357]
  FMN + ATP + H(+) = FAD + diphosphate [RHEA:17237]
